Organism: Haloplanus rubicundus. Proteins placed by automatic annotation (unreviewed entries).

Sub-pathway: AMP from ADP
Step 1 of 1: adenylate kinase (EC 2.7.4.3). Genes: adk (DU500_01045, A0A345EHC6)
  AMP + ATP = 2 ADP [RHEA:12973]

Pathway: AMP biosynthesis via salvage pathway (purine metabolism) in Haloplanus rubicundus.
